Cell cycle organisation > cell cycle control > regulation > regulatory helicase (RTEL)
Cardamine hirsuta, MapMan bin assignment (PLAZA 5.0)

Identifier: 13.1.2.6
Parent bin: Cell cycle organisation > cell cycle control > regulation

Genes assigned to this bin (1):
- CARHR074520
